Organism: Lacibacter luteus. Proteins placed by automatic annotation (unreviewed entries).

Sub-pathway: lipid IV(A) from (3R)-3-hydroxytetradecanoyl-[acyl-carrier-protein] and UDP-N-acetyl-alpha-D-glucosamine
Step 2 of 6: UDP-3-O-acyl-N-acetylglucosamine deacetylase (EC 3.5.1.108); 3-hydroxyacyl-[acyl-carrier-protein] dehydratase (EC 4.2.1.59). Genes: fabZ (ESA94_18000, A0A4Q1CFU7)
  a UDP-3-O-[(3R)-3-hydroxyacyl]-N-acetyl-alpha-D-glucosamine + H2O = a UDP-3-O-[(3R)-3-hydroxyacyl]-alpha-D-glucosamine + acetate [RHEA:67816]
  a (3R)-hydroxyacyl-[ACP] = a (2E)-enoyl-[ACP] + H2O [RHEA:13097]
Step 6 of 6: tetraacyldisaccharide 4'-kinase (EC 2.7.1.130). Genes: lpxK (ESA94_18755, A0A4V1M733)
  a lipid A disaccharide + ATP = a lipid IVA + ADP + H(+) [RHEA:67840]

Pathway: lipid IV(A) biosynthesis (glycolipid biosynthesis) in Lacibacter luteus.
